L-cysteine degradation IV

Organism: Solanum melongena
Source: EggplantCyc enzyme list, placed on PMN pathways by enzyme name (computationally predicted pathway/genome database)

Reactions in order:
1. L-cysteine + an unsulfurated [sulfur carrier] => L-alanine + a sulfurated [sulfur carrier] (EC 2.8.1.7; RXN-12588)
   enzyme: cysteine desulfurase, encoded by SME2.5_01937.1_G00006.1, SME2.5_02025.1_G00006.1, SME2.5_03611.1_G00005.1, SME2.5_00396.1_G00009.1, SME2.5_05777.1_G00001.1, SME2.5_05777.1_G00002.1, SME2.5_05777.1_G00004.1, SME2.5_01260.1_G00010.1

Genes (8): SME2.5_01937.1_G00006.1, SME2.5_02025.1_G00006.1, SME2.5_03611.1_G00005.1, SME2.5_00396.1_G00009.1, SME2.5_05777.1_G00001.1, SME2.5_05777.1_G00002.1, SME2.5_05777.1_G00004.1, SME2.5_01260.1_G00010.1

Identifier: PWY-8452
Pathway class: L-cysteine Degradation
Evidence in the reference record: experimental
